Organism: Ornithinimicrobium pratense. Proteins placed by automatic annotation (unreviewed entries).

Sub-pathway: L-seryl-tRNA(Sec) from L-serine and tRNA(Sec)
Step 1 of 1: serine--tRNA ligase (EC 6.1.1.11). Genes: serS (FY030_00870, A0A5J6V1J7)
  tRNA(Ser) + L-serine + ATP = L-seryl-tRNA(Ser) + AMP + diphosphate + H(+) [RHEA:12292]
  tRNA(Sec) + L-serine + ATP = L-seryl-tRNA(Sec) + AMP + diphosphate + H(+) [RHEA:42580]

Sub-pathway: selenocysteinyl-tRNA(Sec) from L-seryl-tRNA(Sec) (bacterial route)
Step 1 of 1: L-seryl-tRNA(Sec) selenium transferase (EC 2.9.1.1). Genes: selA (FY030_15230, A0A5J6V921)
  L-seryl-tRNA(Sec) + selenophosphate + H(+) = L-selenocysteinyl-tRNA(Sec) + phosphate [RHEA:22728]

Pathway: selenocysteinyl-tRNA(Sec) biosynthesis (aminoacyl-trna biosynthesis) in Ornithinimicrobium pratense.
